Retinol metabolism in Cephalopterus ornatus

Class: Cofactor metabolism. Proteins placed by automatic annotation (unreviewed entries).

Member: NADP-retinol dehydrogenase (EC 1.1.1.300). Genes: Rdh10 (CEPORN_R11503, A0A7K5UPV9)
  all-trans-retinol + NADP(+) = all-trans-retinal + NADPH + H(+) [RHEA:25033]
